One subsystem of EMBL GEMs Bacillus korlensis NBRC 107688, a genome-scale metabolic model of Bacillus korlensis NBRC 107688: 4 reactions and 3 genes.
The model file names no subsystems; reactions are grouped by the subsystem or pathway that their identifiers have in BiGG, VMH, KEGG or MetaCyc, so a group may be only a fragment of its pathway.

1. DCMP deaminase, EC 3.5.4.12
   DCMP + H+ + H2O ⇌ DUMP + Ammonium  (cytosol)
   Genes: WP_066049873.1

2. Pyrimidine-nucleoside phosphorylase (cytosine), EC 2.4.2.2
   Cytosine + Alpha-D-Ribose 1-phosphate → Cytidine + Phosphate  (cytosol)
   Genes: WP_066047407.1

3. ITP:cytidine 5'-phosphotransferase, EC 2.7.1.48
   Cytidine + ITP → CMP + H+ + IDP  (cytosol)
   Genes: WP_066049944.1

4. Uridine kinase (ITP:Uridine), EC 2.7.1.48
   ITP + Uridine → H+ + IDP + UMP  (cytosol)
   Genes: WP_066049944.1

Genes: WP_066049873.1, WP_066049944.1, WP_066047407.1

Subsystem: Pyrimidine metabolism